Cdc42bpa
Organism: Mus musculus (translated from human by orthology)
Evidence: text mining, prediction, high-throughput screens or automatic expansion of pathway diagrams; not curated as such by hand
Identifier: A0A1D5RLQ9

Text-mined or predicted regulation:
1. Tp53 (Cellular tumor antigen p53) induces transcription of Cdc42bpa [ExTRI, PAZAR, DoRothEA confidence D; PMID 17344417]
2. Transcription factors without a cited paper, each regulates transcription of Cdc42bpa: Cdx2 [HOCOMOCO, JASPAR, ReMap, DoRothEA confidence C]; Cebpa, Ctcf, E2f1, Egr1, Esr1, Fos, Gata3, Prdm14, Spi1, Stat1, Tfap2c [PAZAR, DoRothEA confidence D]; Cebpb, Foxa2 [ENCODE-distal, ReMap, DoRothEA confidence D]; Cebpg, E2f5, Gata1, Gtf2b, Hmbox1, Ikzf1, Maff, Mafg, Mafk, Onecut1, Pax8, Pdx1, Prox1, Setdb1, Tbp, Znf318, Znf740 [ReMap, DoRothEA confidence D]; Ep300, Hnf4g, Tcf4 [ENCODE-distal]; Foxa1, Hnf4a [ENCODE-distal, PAZAR, DoRothEA confidence D]; Gata2 [PAZAR, ReMap, DoRothEA confidence B]